Protein biosynthesis > organelle machinery > plastidial ribosome > large ribosomal subunit proteome > component psRPL4
Tripterygium wilfordii, MapMan bin assignment (PLAZA 5.0)

Identifier: 17.7.2.1.4
Parent bin: Protein biosynthesis > organelle machinery > plastidial ribosome > large ribosomal subunit proteome

Genes assigned to this bin (1):
- TWI75G1308
